Pyridoxine 5'-phosphate biosynthesis in Mycobacterium arosiense ATCC BAA-1401 = DSM 45069

Class: Cofactor biosynthesis. Proteins placed by automatic annotation (unreviewed entries).

Sub-pathway: pyridoxine 5'-phosphate from D-erythrose 4-phosphate
Step 3 of 5: phosphoserine transaminase (EC 2.6.1.52). Genes: serC (BST14_09010, A0A1W9ZKM1)
  4-(phosphooxy)-L-threonine + 2-oxoglutarate = (R)-3-hydroxy-2-oxo-4-phosphooxybutanoate + L-glutamate [RHEA:16573]
  O-phospho-L-serine + 2-oxoglutarate = 3-phosphooxypyruvate + L-glutamate [RHEA:14329]
